UMP biosynthesis via salvage pathway in [Clostridium] hylemonae DSM 15053

Class: Pyrimidine metabolism. Proteins placed by automatic annotation (unreviewed entries).

Sub-pathway: uracil from uridine (phosphorylase route)
Step 1 of 1: uridine phosphorylase (EC 2.4.2.3); pyrimidine-nucleoside phosphorylase (EC 2.4.2.2). Genes: udp (CLOHYLEM_06577, C0C3B6)
  uridine + phosphate = alpha-D-ribose 1-phosphate + uracil [RHEA:24388]

Sub-pathway: UMP from uracil
Step 1 of 1: uracil phosphoribosyltransferase (EC 2.4.2.9). Genes: upp (CLOHYLEM_06183, C0C212)
  UMP + diphosphate = 5-phospho-alpha-D-ribose 1-diphosphate + uracil [RHEA:13017]
